Reactions with no subsystem in Anabaena cylindrica PCC 7122
Subsystem of EMBL GEMs Anabaena cylindrica PCC 7122, a genome-scale metabolic model of Anabaena cylindrica PCC 7122. It holds 16 reactions and 13 genes.

- H+ + NADH + Ammonium + Pyruvate => L-Alanine + H2O + NAD+ in the cytosol. L-alanine dehydrogenase (EC 1.4.1.1), encoded by WP_015217023.1.
- 0.000215957 10-Formyltetrahydrofolate + 0.497466 L-Alanine + 0.000215957 S-Adenosyl-L-methionine + 0.286451 L-Arginine + 0.233442 L-Asparagine + 0.233442 L-Aspartate + 52.4155 ATP + 0.00504062 Calcium + 0.00504062 Chloride + 0.000557809 CoA + 9.68419e-05 Co2+ + 0.129292 CTP + 0.000686609 Cu2+ + 0.0886878 L-Cysteine + 0.0253397 DATP + 0.0261638 DCTP + 0.0261638 DGTP + 0.0253397 DTTP + 0.000215957 FAD + 0.00650293 Fe2+ + 0.00756142 Fe3+ + 0.254849 L-Glutamine + 0.254849 L-Glutamate + 0.59329 Glycine + 0.208303 GTP + 47.0666 H2O + 0.0917461 L-Histidine + 0.281354 L-Isoleucine + 0.189029 Potassium + 0.436303 L-Leucine + 0.332324 L-Lysine + 0.148832 L-Methionine + 0.00840103 Magnesium + 0.000215957 5,10-Methylenetetrahydrofolate + 0.000669178 Mn2+ + 9.68419e-05 Menaquinol 8 + 0.00177318 NAD+ + 0.000432883 NADP+ + 0.179414 L-Phenylalanine + 0.214074 L-Proline + 0.000215957 Pyridoxal 5'-phosphate + 0.000215957 Riboflavin + 0.208977 L-Serine + 0.004201 Sulfate + 0.000215957 5,6,7,8-Tetrahydrofolate + 0.000215957 Thiamine diphosphate + 0.245675 L-Threonine + 0.0550478 L-Tryptophan + 0.133541 L-Tyrosine + 0.0968419 Undecaprenyl-diphospho-N-acetylmuramoyl-(N-acetylglucosamine)-L-ala-D-glu-meso-2,6-diaminopimeloyl-D-ala-D-ala + 0.139553 UTP + 0.409798 L-Valine + 0.000330231 Zinc => 52.2462 ADP + 52.2462 H+ + 52.242 Phosphate + 0.749462 Diphosphate in the cytosol. Biomass reaction, no gene assigned.
- 2 S-Adenosyl-L-methionine + Coproporphyrinogen III + 2 NADPH + 2 Ferredoxin (oxidized form 4:2) => 2 CO2 + 2 5'-Deoxyadenosine + 2 H+ + 2 L-Methionine + 2 NADP+ + Protoporphyrinogen IX + 2 Ferredoxin (reduced form 4:2) in the cytosol. Oxygen Independent coproporphyrinogen-III oxidase, encoded by WP_015217216.1.
- L-Glutamate + Mercaptopyruvate => 2-Oxoglutarate + L-Cysteine in the cytosol. Cysteine transaminase irreversible (EC 2.6.1.3), encoded by WP_015214956.1.
- L-Cysteine + H+ + NADPH => L-Alanine + Hydrogen sulfide + NADP+ in the cytosol. Cysteine lyase (nadph), encoded by WP_015215402.1.
- (S)-3-Hydroxydodecanoyl-CoA <=> H2O + Trans Dodec 2 enoyl CoA in the cytosol. 3 hydroxyacyl CoA dehydratase  3 hydroxydodecanoyl CoA, encoded by WP_015213359.1.
- Reduced FMN + NADP+ => FMN + H+ + NADPH in the cytosol. NAD(P)H-flavin oxidoreductase (EC 1.5.1.39), encoded by WP_015213896.1.
- 2 H+ + Oxidized thioredoxin + 2 Reduced ferredoxin => Reduced thioredoxin + 2 Oxidized ferredoxin in the cytosol. Ferredoxin thioredoxin reductase (EC 1.8.7.2), encoded by WP_015216564.1.
- Glutaredoxin (oxidized) + 2 Reduced glutathione => Glutaredoxin (reduced) + Oxidized glutathione in the cytosol. Glutaredoxin reductase (EC 1.8.4.2), encoded by WP_015214539.1 or WP_015214548.1.
- Acetoacetyl-CoA + H+ + NADH <=> NAD+ + S 3 Hydroxybutyryl CoA in the cytosol. 3 hydroxyacyl CoA dehydrogenase  acetoacetyl CoA, no gene assigned.
- S 3 Hydroxybutyryl CoA <=> Crotonoyl-CoA + H2O in the cytosol. 3 hydroxyacyl CoA dehydratase  3 hydroxybutanoyl CoA, encoded by WP_015213359.1.
- (S)-2-Acetolactate + H+ + NADPH => (R)-2,3-Dihydroxy-3-methylbutanoate + NADP+ in the cytosol. Acetohydroxy acid isomeroreductase (EC 1.1.1.86), encoded by WP_015214206.1.
- CTP + 3-Deoxy-D-manno-2-octulosonate => CMP-3-deoxy-D-manno-octulosonate + Diphosphate in the cytosol. KDOCT (EC 2.7.7.38), no gene assigned.
- Nicotinate D-ribonucleotide + Diphosphate <=> H+ + Nicotinate + 5-Phospho-alpha-D-ribose 1-diphosphate in the cytosol. Nicotinate phosphoribosyltransferase, encoded by WP_015213817.1.
- 3-Phospho-D-glycerate <=> D-Glycerate 2-phosphate in the cytosol. Phosphoglycerate mutase (EC 5.4.2.12), encoded by WP_042465834.1.
- D-Glucose 6-phosphate + H2O => D-Glucose + Phosphate in the cytosol. PPGKr (EC 3.1.3.9), encoded by WP_015216751.1.

Genes: WP_015217023.1, WP_015217216.1, WP_015215402.1, WP_015214956.1, WP_015213359.1, WP_015213896.1, WP_015216564.1, WP_015214539.1, WP_015214548.1, WP_015214206.1, WP_015213817.1, WP_042465834.1, WP_015216751.1